IMP biosynthesis via salvage pathway in Asanoa hainanensis

Class: Purine metabolism. Proteins placed by automatic annotation (unreviewed entries).

Sub-pathway: IMP from hypoxanthine
Step 1 of 1: hypoxanthine phosphoribosyltransferase (EC 2.4.2.8). Genes: SAMN05421812_13213 (A0A239PH13)
  IMP + diphosphate = hypoxanthine + 5-phospho-alpha-D-ribose 1-diphosphate [RHEA:17973]
  GMP + diphosphate = guanine + 5-phospho-alpha-D-ribose 1-diphosphate [RHEA:25424]
